Regulon: Sp_195750_urxy targets
Species: Spinacia oleracea
Database: PlantRegMap
Method: promoter scan with the factor's binding motif, no further support

Genes with the motif in their promoter (561):
Sp_171500_xrnm, Sp_111021z4156, Sp_095821z3427, Sp_038121z1450, Sp_022250_zess, Sp_105250_jham, Sp_165740_dmff, Sp_144830_fcji, Sp_087330_itzy, Sp_024950_ekfk, Sp_046410_dkjz, Sp_125690_dmoo, Sp_140600_eqih, Sp_141711z5457, Sp_019600_fzck, Sp_208951z15466, Sp_022340_uwrj, Sp_124680_kyfp, Sp_054830_drmc, Sp_034520_zssd, Sp_164781z7017, Sp_094740_ufpn, Sp_116531z4429, Sp_144700_mjsr, Sp_025540_jfmu,
Sp_164291z6906, Sp_067500_jgex, Sp_072871z2552, Sp_072031z2523, Sp_005351z285, Sp_202850_kjjz, Sp_189721z9470, Sp_004001z122, Sp_163811z6819, Sp_114970_osyf, Sp_097280_sxre, Sp_034370_xxfa, Sp_001460_fxpa, Sp_133180_ccky, Sp_092750_jhtq, Sp_131281z5004, Sp_176150_kwrt, Sp_124470_tihn, Sp_208331z13659, Sp_178720_yexn, Sp_047310_axgx, Sp_208351z13732, Sp_031000_yhyh, Sp_124461z4713, Sp_005960_xgfy,
Sp_108470_hhjh, Sp_164801z7087, Sp_050160_kjst, Sp_131420_idjp, Sp_046050_etyy, Sp_007700_hjnd, Sp_029550_hqei, Sp_131991z5034, Sp_200220_facd, Sp_208801z15137, Sp_094020_ntig, Sp_187790_tjdp, Sp_097490_kspo, Sp_108670_uuee, Sp_094580_jqqu, Sp_150400_daok, Sp_021760_hkng, Sp_209271z16085, Sp_174820_kxmh, Sp_009090_odrc, Sp_064170_aizt, Sp_178510_uczg, Sp_130760_cnar, Sp_153790_djas, Sp_070000_tqta,
Sp_035970_gjpq, Sp_115500_xqpu, Sp_128160_nrqt, Sp_187941z9186, Sp_134631z5139, Sp_087520_kric, Sp_094670_dxcq, Sp_019400_nmdz, Sp_118210_htgx, Sp_005800_dxse, Sp_158540_isam, Sp_037180_rmdo, Sp_138171z5275, Sp_108191z4008, Sp_141970_wmro, Sp_102141z3698, Sp_049190_pcya, Sp_120180_kwfx, Sp_103380_mzes, Sp_056160_fjzn, Sp_017030_qigq, Sp_062990_kkia, Sp_061871z2205, Sp_189381z9409, Sp_030510_hsxt,
Sp_168720_jfsm, Sp_054410_gtfu, Sp_096911z3471, Sp_076101z2672, Sp_004820_dfma, Sp_051110_ntqu, Sp_127881z4869, Sp_125571z4753, Sp_174400_uesu, Sp_208781z15048, Sp_034690_pmoi, Sp_130640_raaw, Sp_051740_mpqu, Sp_027730_rnzu, Sp_072090_onnu, Sp_197531z10520, Sp_135890_jdtt, Sp_130010_hgyk, Sp_170340_zzrd, Sp_053451z1939, Sp_118161z4503, Sp_002340_mxzq, Sp_013000_rhjc, Sp_208781z15070, Sp_164601z6988,
Sp_151650_uats, Sp_092300_rjuz, Sp_052551z1909, Sp_054740_yiys, Sp_115680_xyjw, Sp_094330_jqks, Sp_059390_kjee, Sp_136170_sfye, Sp_204040_aicp, Sp_085620_usho, Sp_053061z1923, Sp_096920_domo, Sp_087360_wgrz, Sp_157541z6395, Sp_168420_jnjr, Sp_019180_dnff, Sp_209101z15782, Sp_208781z14967, Sp_159940_dntd, Sp_056530_tenc, Sp_074590_zesr, Sp_203230_owse, Sp_052010_xfcd, Sp_044891z1685, Sp_197351z10455,
Sp_042860_taxt, Sp_129270_mtax, Sp_030870_hojp, Sp_121750_satz, Sp_076180_euck, Sp_019520_fxdw, Sp_108021z4001, Sp_093170_gpcm, Sp_035671z1376, Sp_099450_wrnx, Sp_030660_tjty, Sp_111021z4155, Sp_016800_ixyk, Sp_051320_twma, Sp_139910_phrk, Sp_184390_aiqu, Sp_043711z1661, Sp_154100_ofhp, Sp_006450_sahh, Sp_166400_jcsd, Sp_033450_cdxt, Sp_081950_toak, Sp_146260_uxnz, Sp_142460_jrzz, Sp_171501z7587,
Sp_128680_nsri, Sp_087010_wpcf, Sp_029010_hnyh, Sp_082030_kwei, Sp_034030_jkzp, Sp_140420_ohiu, Sp_111700_hsfx, Sp_090980_fpms, Sp_187420_gdhm, Sp_184740_ksfi, Sp_155800_psps, Sp_208181z13032, Sp_182490_gyet, Sp_094680_xgto, Sp_208020_nnpz, Sp_163811z6820, Sp_204541z11799, Sp_151930_cxhe, Sp_022700_ssji, Sp_196810_hqrx, Sp_133440_aeew, Sp_164600_ryjc, Sp_052381z1898, Sp_143130_fnmq, Sp_208491z14141,
Sp_002881z94, Sp_163900_zkoj, Sp_186141z9019, Sp_068850_fhqn, Sp_183960_dpau, Sp_052890_pnjo, Sp_094240_ohfe, Sp_051420_tmik, Sp_172251z7702, Sp_208351z13778, Sp_036630_asdp, Sp_074631z2597, Sp_004830_ztkr, Sp_137830_uadg, Sp_000110_sjje, Sp_179560_rias, Sp_167130_aikk, Sp_042880_ghyg, Sp_101870_mdns, Sp_063520_oicx, Sp_151721z5974, Sp_158140_zshu, Sp_009160_fttf, Sp_145411z5639, Sp_046980_mwoo,
Sp_187171z9137, Sp_086040_hnzx, Sp_103810_nkou, Sp_054081z1960, Sp_176241z8025, Sp_176231z8023, Sp_007100_edpo, Sp_208571z14419, Sp_068211z2384, Sp_050050_khwe, Sp_082280_yzrf, Sp_117490_wiii, Sp_012481z623, Sp_117020_itgw, Sp_075591z2661, Sp_118951z4519, Sp_128660_fody, Sp_107030_qzia, Sp_000650_mghs, Sp_116170_eaxt, Sp_179681z8234, Sp_155640_mdro, Sp_069421z2422, Sp_073100_mtog, Sp_115050_csnj,
Sp_190380_fcaj, Sp_082940_jpko, Sp_105171z3812, Sp_207341z12152, Sp_106840_iftm, Sp_180660_wrjg, Sp_160750_fimt, Sp_090280_dwsi, Sp_025090_woph, Sp_023060_kwxi, Sp_102730_uexw, Sp_206771z12112, Sp_040350_wdny, Sp_092480_kjxr, Sp_061871z2207, Sp_206711z12083, Sp_193230_ggui, Sp_208581z14452, Sp_104100_dxkn, Sp_210001z16745, Sp_123110_crpj, Sp_065940_wrmd, Sp_138700_rzmf, Sp_107261z3940, Sp_130880_gkqj,
Sp_214861z18454, Sp_190351z9607, Sp_000681z25, Sp_072800_idme, Sp_168360_adzm, Sp_001710_negk, Sp_046820_oeoa, Sp_158590_ykrn, Sp_073430_uuws, Sp_207340_yhrz, Sp_187241z9146, Sp_117840_nina, Sp_008430_echm, Sp_090340_jwhp, Sp_207730_ewyk, Sp_174021z7848, Sp_102710_wpki, Sp_113990_pmda, Sp_117720_jrft, Sp_179150_azit, Sp_042170_fcwk, Sp_074060_fdfx, Sp_017160_cgoi, Sp_109571z4080, Sp_210560_xodr,
Sp_164570_kjmn, Sp_136310_kxkq, Sp_029070_yqfg, Sp_073730_xcoe, Sp_098620_uwzj, Sp_165640_huhp, Sp_050820_suup, Sp_146070_psaz, Sp_021491z879, Sp_199031z10719, Sp_122990_eues, Sp_169010_uppi, Sp_200420_azhy, Sp_062100_jgme, Sp_167530_sumx, Sp_111200_ptow, Sp_160491z6606, Sp_014691z703, Sp_055141z1996, Sp_015270_ingn, Sp_008511z482, Sp_200400_yjea, Sp_058310_drrk, Sp_195580_iojf, Sp_062080_phky,
Sp_013190_amcq, Sp_179420_engu, Sp_197531z10521, Sp_000521z20, Sp_130320_qsxy, Sp_170761z7496, Sp_150490_ikti, Sp_005341z239, Sp_014160_pyrf, Sp_195260_hefh, Sp_029750_dyyu, Sp_045590_qdat, Sp_130270_dmqq, Sp_115970_uars, Sp_153090_pzof, Sp_158481z6443, Sp_202921z11311, Sp_191770_rogk, Sp_211011z17359, Sp_063530_jzar, Sp_042520_xnnt, Sp_183090_gfmu, Sp_121510_wtea, Sp_068190_aoiq, Sp_174960_qoze,
Sp_148720_onjm, Sp_121620_ikwf, Sp_165280_fcfw, Sp_140360_siqu, Sp_093860_smfz, Sp_013750_fmcn, Sp_106580_dzhx, Sp_150311z5915, Sp_177071z8072, Sp_070551z2454, Sp_204330_xacx, Sp_048760_gwuq, Sp_056610_yffq, Sp_208801z15144, Sp_072300_ytmm, Sp_214920_sxec, Sp_027230_xpxw, Sp_147960_icpx, Sp_143310_xark, Sp_045910_xhpa, Sp_098440_zepn, Sp_117030_wmaw, Sp_034161z1290, Sp_094090_guao, Sp_193931z10045,
Sp_001570_rfup, Sp_175750_esyu, Sp_189050_fzxi, Sp_070070_xooc, Sp_073790_oxms, Sp_189721z9467, Sp_204201z11707, Sp_188380_osmf, Sp_101090_esaj, Sp_215780_qcko, Sp_161460_yazc, Sp_030030_whfc, Sp_100751z3642, Sp_206330_smde, Sp_202921z11351, Sp_045300_rgzh, Sp_057620_rwai, Sp_174110_ahnz, Sp_000420_rxsx, Sp_187951z9213, Sp_164740_shaj, Sp_000241z9, Sp_168730_ozen, Sp_053460_hkjh, Sp_167260_cmpi,
Sp_208710_icdi, Sp_209941z16701, Sp_075640_kgnt, Sp_095430_doog, Sp_075810_zwaf, Sp_208181z13006, Sp_031120_wfop, Sp_011460_fqgp, Sp_097650_cyaa, Sp_060850_qrce, Sp_202870_yocq, Sp_129420_mqcj, Sp_128810_xxhp, Sp_128670_kjds, Sp_063110_xnqj, Sp_187951z9214, Sp_207481z12176, Sp_099880_gegk, Sp_183470_ejrq, Sp_200450_kfpo, Sp_087040_qeaj, Sp_184871z8941, Sp_109320_qydu, Sp_145260_zxqt, Sp_157170_kwau,
Sp_173571z7791, Sp_008970_jxqt, Sp_112270_ntpo, Sp_173790_szay, Sp_015920_sapz, Sp_086430_tqje, Sp_121970_ayaw, Sp_079700_rigm, Sp_008840_kejm, Sp_029800_dfxc, Sp_101771z3687, Sp_117930_mcdr, Sp_182910_epms, Sp_047360_tkhp, Sp_209950_djij, Sp_176751z8056, Sp_180190_wwyy, Sp_113941z4327, Sp_086260_dsgf, Sp_110591z4122, Sp_194300_miud, Sp_145251z5631, Sp_056500_amqm, Sp_216551z18609, Sp_027010_unit,
Sp_075110_fjfd, Sp_096660_zcri, Sp_162750_qchk, Sp_067750_fypg, Sp_197970_duek, Sp_211591z17619, Sp_132920_xgfu, Sp_165340_rkso, Sp_134050_cxax, Sp_188090_udxy, Sp_036560_euje, Sp_046740_fsze, Sp_022600_xpwu, Sp_036060_eiak, Sp_192720_qtfp, Sp_156990_fuqn, Sp_109841z4085, Sp_064950_ufaw, Sp_199210_hxau, Sp_207481z12175, Sp_002890_hkyj, Sp_187171z9138, Sp_153800_moaq, Sp_209211z15863, Sp_189360_wzkj,
Sp_191350_hiuz, Sp_208541z14240, Sp_088631z3131, Sp_024630_wrwo, Sp_007880_ipex, Sp_058200_egwi, Sp_030271z1123, Sp_081601z2875, Sp_154960_aicq, Sp_198360_rqqd, Sp_115200_fjnd, Sp_208591z14572, Sp_076100_chnz, Sp_203531z11595, Sp_168350_ewuf, Sp_006780_fhdx, Sp_113700_suxh, Sp_141490_fukt, Sp_192500_nzmu, Sp_138240_tzkx, Sp_198350_oyim, Sp_046290_rsyt, Sp_195591z10217, Sp_133420_pzmy, Sp_088410_tuyt,
Sp_208840_zane, Sp_018091z787, Sp_032260_upcc, Sp_062680_nugw, Sp_165160_xjwe, Sp_122770_mfco, Sp_098190_qeft, Sp_152660_umdn, Sp_029790_yocj, Sp_113440_chxn, Sp_039110_qhjf, Sp_047860_jtik, Sp_031390_tzxm, Sp_031460_zgry, Sp_014850_kuwq, Sp_025250_sirj, Sp_035660_tjqo, Sp_193730_jdhh, Sp_023100_dxyr, Sp_128320_zwgd, Sp_189650_zyop, Sp_037820_qoqj, Sp_012810_shnr, Sp_202450_gtkk, Sp_208121z12907,
Sp_209921z16693, Sp_066380_dtgp, Sp_156820_qqms, Sp_066340_jato, Sp_183171z8647, Sp_122230_wuut, Sp_063611z2248, Sp_189721z9466, Sp_116410_qfyx, Sp_129020_adxf, Sp_056630_gguz, Sp_120671z4593, Sp_174021z7847, Sp_010930_tntw, Sp_207140_more, Sp_082820_djto, Sp_194490_sodf, Sp_197411z10496, Sp_208691z14720, Sp_148790_wmfe, Sp_006820_cemk, Sp_164801z7088, Sp_000261z12, Sp_198230_yrna, Sp_092350_fytf,
Sp_136420_mdnz, Sp_169430_giut, Sp_164801z7056, Sp_082450_sqhf, Sp_106991z3873, Sp_139650_ipis, Sp_075650_ojdr, Sp_010940_cwjz, Sp_036020_cpij, Sp_137150_ordk, Sp_107420_hdnm
